Glyoxylate cycle in Ipomoea batatas

Class: Carbohydrate metabolism. Proteins placed by automatic annotation (unreviewed entries).

Sub-pathway: (S)-malate from isocitrate
Step 1 of 2: isocitrate lyase (EC 4.1.3.1). Genes: ICL (Q9FQD2)
  D-threo-isocitrate = glyoxylate + succinate [RHEA:13245]

Not placed at a step:
Other members. Genes: Q9AUC8
